One subsystem of EMBL GEMs Pseudoruegeria aquimaris CECT 7680, a genome-scale metabolic model of Pseudoruegeria aquimaris CECT 7680: 5 reactions and 2 genes.
The model file names no subsystems; reactions are grouped by the subsystem or pathway that their identifiers have in BiGG, VMH, KEGG or MetaCyc, so a group may be only a fragment of its pathway.

1. 3  nucleotidase  3  AMP, EC 3.1.3.6
   H2O + 3'-AMP → Adenosine + Phosphate  (cytosol)
   Genes: WP_085868530.1

2. 3  nucleotidase  3  UMP, EC 3.1.3.6
   H2O + 3'-UMP → Phosphate + Uridine  (cytosol)
   Genes: WP_085868530.1

3. 3  nucleotidase  3  cMP, EC 3.1.3.6
   H2O + 3'-cmp → Cytidine + Phosphate  (cytosol)
   Genes: WP_085868530.1

4. 3  nucleotidase  guanosine 3  phosphate, EC 3.1.3.6
   H2O + 3'-GMP → Guanosine + Phosphate  (cytosol)
   Genes: WP_085868530.1

5. Uricase, EC 1.7.3.3
   2 H2O + O2 + Urate → Allantoin + CO2 + Hydrogen peroxide  (cytosol)
   Genes: WP_085869332.1

Subsystem: Nucleotides and nucleic acids